Organism: Veillonella montpellierensis DNF00314. Proteins placed by automatic annotation (unreviewed entries).

Member: N-acetylglucosaminyldiphosphoundecaprenol N-acetyl-beta-D-mannosaminyltransferase (EC 2.4.1.187). Genes: HMPREF0872_02205 (A0A096ALH0)
  UDP-N-acetyl-alpha-D-mannosamine + N-acetyl-alpha-D-glucosaminyl-di-trans,octa-cis-undecaprenyl diphosphate = N-acetyl-beta-D-mannosaminyl-(1->4)-N-acetyl-alpha-D-glucosaminyl di-trans,octa-cis-undecaprenyl diphosphate + UDP + H(+) [RHEA:16053]

Pathway: teichoic acid biosynthesis (cell wall biogenesis) in Veillonella montpellierensis DNF00314.
